Regulon: GRMZM2G050305 targets
Species: Zea mays
Database: PlantRegMap
Family: MYB
Method: promoter motif matches that lie in conserved elements or pass the FunTFBS conservation filter

Targets with a functional binding site (FunTFBS) (12):
GRMZM2G456647, GRMZM2G325118, GRMZM2G430685, GRMZM2G050803, GRMZM2G028870, GRMZM2G504757, GRMZM2G006197, GRMZM2G131988, GRMZM2G334660, GRMZM2G060023, GRMZM2G037308, GRMZM2G094955

Targets with a motif in a conserved element (56):
AC198725.4_FG007, AC206223.3_FG001, AC210809.4_FG006, GRMZM2G000520, GRMZM2G007038, GRMZM2G027860, GRMZM2G031200, GRMZM2G042920, GRMZM2G051288, GRMZM2G060943, GRMZM2G065203, GRMZM2G067238, GRMZM2G075513, GRMZM2G082580, GRMZM2G084791, GRMZM2G085198, GRMZM2G103250, GRMZM2G104418, GRMZM2G109725, GRMZM2G113052, GRMZM2G121427, GRMZM2G126706, GRMZM2G132461, GRMZM2G135400, GRMZM2G136088,
GRMZM2G137469, GRMZM2G140537, GRMZM2G152908, GRMZM2G163436, GRMZM2G172605, GRMZM2G174716, GRMZM2G175265, GRMZM2G177631, GRMZM2G343149, GRMZM2G358405, GRMZM2G358796, GRMZM2G358987, GRMZM2G405584, GRMZM2G416622, GRMZM2G418135, GRMZM2G434203, GRMZM2G469414, GRMZM2G476523, GRMZM2G518963, GRMZM5G806435, GRMZM5G807276, GRMZM5G814926, GRMZM5G850640, GRMZM5G858754, GRMZM5G859388,
GRMZM5G866223, GRMZM5G867512, GRMZM5G871457, GRMZM5G890472, GRMZM5G893446, GRMZM5G896790
